Pathway: beta-Lactam resistance - Methylophaga pinxianii
KEGG pathway mpin01501
Organism: Methylophaga pinxianii (Prokaryotes > Bacteria > other Gammaproteobacteria > Methylophaga)
Genes are placed on KEGG's reference pathway by orthology. The organism may not use every step.
Class: Human Diseases > Drug resistance: antimicrobial

Interactions and regulation (reference wiring, genes placed by orthology):
* Key: -> activation, -| inhibition, => induced expression, =| repressed expression, --- binding, -+- dissociation, ..> indirect effect, -/- lost interaction, ... state change.
* LGT42_002130 [acrR] =| LGT42_001535 [acrA]/LGT42_002125 [acrA]/LGT42_007610 [acrA]; LGT42_001530 [acrB]/LGT42_002120 [acrB]/LGT42_007615 [acrB]; LGT42_002115 [oprM]/LGT42_011895 [oprM]
* blaOXA -| beta-Lactam antibiotics
* beta-Lactam antibiotics -| LGT42_002765 [mrcA]; mrdA; LGT42_013225 [ftsI]; the complex of LGT42_001530 [acrB]/LGT42_002120 [acrB]/LGT42_007615 [acrB] + LGT42_001535 [acrA]/LGT42_002125 [acrA]/LGT42_007610 [acrA] + LGT42_004325 [tolC]/LGT42_002115 [oprM]/LGT42_011895 [oprM]
* beta-Lactam antibiotics -> LGT42_000165 [ampG] (indirect effect)
* LGT42_000165 [ampG] -> nagZ (indirect effect)

Genes:
* LGT42_000165: MFS transporter [K08218]
* nagZ (LGT42_010550): beta-N-acetylhexosaminidase [K01207; EC 3.2.1.52]
* LGT42_002130: TetR/AcrR family transcriptional regulator [K18136]
* LGT42_001535: efflux RND transporter periplasmic adaptor subunit [K03585]
* LGT42_002125: efflux RND transporter periplasmic adaptor subunit [K03585]
* LGT42_007610: efflux RND transporter periplasmic adaptor subunit [K03585]
* LGT42_001530: efflux RND transporter permease subunit [K18138]
* LGT42_002120: efflux RND transporter permease subunit [K18138]
* LGT42_007615: efflux RND transporter permease subunit [K18138]
* LGT42_002115: efflux transporter outer membrane subunit [K18139]
* LGT42_011895: TolC family protein [K18139]
* LGT42_004325: TolC family outer membrane protein [K12340]
* LGT42_002765: penicillin-binding protein 1A [K05366; EC 2.4.99.28, 3.4.16.4]
* mrdA (LGT42_005765): penicillin-binding protein 2 [K05515; EC 3.4.16.4]
* LGT42_013225: penicillin-binding protein 2 [K03587; EC 3.4.16.4]
* blaOXA (LGT42_006245): class D beta-lactamase [K17838; EC 3.5.2.6]
